External stimuli response > pathogen > virus infection > anti-viral RNA silencing
Solanum tuberosum, MapMan bin assignment (Mercator4 v7, UniTato)

Identifier: 26.11.5.5
Parent bin: External stimuli response > pathogen > virus infection
Child terms with annotated genes: 26 > 11 > 5 > 5 > 1 (2); External stimuli response > pathogen > virus infection > anti-viral RNA silencing > regulatory RNA helicase *(RH20/RH30) (2)

26 > 11 > 5 > 5 > 1 (2):
- Soltu.DM.02G012280
- Soltu.DM.02G012290

External stimuli response > pathogen > virus infection > anti-viral RNA silencing > regulatory RNA helicase *(RH20/RH30) (2):
Soltu.DM.03G025990, Soltu.DM.12G009620
